Organism: Rattus norvegicus (translated from human by orthology)

Regulation collected from pathway and interaction resources:
Serpinf2 inhibits [this gene product] [BioGRID, HINT, HPRD, SPIKE, Wang; PMID 158022, 2437112, 134998, 3334852]
Plau activates [this gene product] [HPRD, KEGG, KEGG-MEDICUS, SPIKE, Wang; PMID 2829380, 3920216, 4226004]
Serpine1 inhibits [this gene product] [HPRD, SPIKE, Wang; PMID 11113116, 16713569]
Thbs1 activates [this gene product] [BioGRID, HINT, HPRD, Wang; PMID 2522013, 6438154]
A0A8I6A0U3 activates [this gene product] [HPRD, Wang; PMID 10077593]
A6IRV3 acts on [this gene product] [ICELLNET, connectomeDB2020; PMID 15936756]
A6JXD0 activates [this gene product] [HPRD, Wang; PMID 9360944]
F3 activates [this gene product] [HPRD, Wang; PMID 9490681]
Ruvbl1 (RuvB-like 1) activates [this gene product] [HPRD, Wang; PMID 11027681]
Signalling regulators without a cited paper, each activates [this gene product]: A0A8I6GCP2, A6KI71, Ada, Plaur, Ripk3, Tgfa, Ttk [Wang]; F12, Klkb1 [SPIKE, Wang]; Prap1 [KEGG]
Signalling regulators without a cited paper, each inhibits [this gene product]: A2m, Serpina1 [SPIKE, Wang]; A6HRL5, Arih2, Serpinb2 [Wang]
A0A0G2JSI8 regulates transcription of [this gene product] [HTRIdb; PMID 20610535]
A6JIQ4 induces transcription of [this gene product] [SIGNOR, TRRUST, DoRothEA confidence D; PMID 15514113]
Binding partners, no direction known: A0A8I6AFJ9 [HINT, HPRD; PMID 9360944, 9548733]; Amot [HPRD, Lit-BM-17; PMID 11257124]; Eno1-ps1 [HPRD, SPIKE; PMID 11169399, 16713569]; Eno1-ps20 [HPRD, SPIKE; PMID 11169399, 16713569]; Hrg [HPRD, Wang; PMID 8478593]; Hrgl1 [HPRD, Wang; PMID 8478593]; Pcolce [HINT, HPRD; PMID 10625689, 24117177]; [this gene product] [HINT, HPRD; PMID 10460175, 10656799, 11350170, 11729324, 16964966, 22832192, 30520638, 31295457, 32270580, 36710259, 8069221, 8611560, 9521645, 9733510, 9737862, 9783753]; Prnp [HPRD, SPIKE; PMID 11100730, 16713569]; Sparc [HINT, HPRD, InnateDB; PMID 2745554, 7982919, 7514608]

Target: Plg
Identifier: A0A8I5ZVK5